EMBL GEMs Pseudomonas syringae pv syringae B728a: Nucleotide Salvage Pathway
Organism: Pseudomonas syringae pv syringae B728a
85 reactions and 67 genes.
The model file names no subsystems; reactions are grouped by the subsystem or pathway that their identifiers have in BiGG, VMH, KEGG or MetaCyc, so a group may be only a fragment of its pathway.

- AMP + ATP <-> 2 ADP in the cytosol. Adenylate kinase (EC 2.7.4.3), encoded by YP_234408.1.
- ATP -> CAMP + Diphosphate in the cytosol. Adenylate cyclase (EC 4.6.1.1), encoded by YP_233288.1 or YP_236099.1.
- CAMP + H2O -> AMP + H+ in the cytosol. 3',5'-cyclic-nucleotide phosphodiesterase (EC 3.1.4.53), encoded by YP_235788.1 or YP_237756.1.
- AMP + H2O -> Adenine + Alpha-D-Ribose 5-phosphate in the cytosol. AMP nucleosidase (EC 3.2.2.4), encoded by YP_237405.1.
- Adenine + H+ + H2O -> Hypoxanthine + Ammonium in the cytosol. Adenine deaminase (EC 3.5.4.2), encoded by YP_233523.1.
- H2O + Hypoxanthine + NAD+ -> H+ + NADH + Xanthine in the cytosol. Hypoxanthine dehydrogenase (EC 1.17.1.4), encoded by YP_235468.1 or YP_237353.1 or (YP_234899.1 and YP_234900.1).
- H2O + NAD+ + Xanthine -> H+ + NADH + Urate in the cytosol. Xanthine dehydrogenase (EC 1.17.1.4), encoded by YP_235468.1 or YP_237353.1 or (YP_234899.1 and YP_234900.1).
- 5-Phospho-alpha-D-ribose 1-diphosphate + Xanthine -> Diphosphate + Xanthosine 5'-phosphate in the cytosol. Xanthine phosphoribosyltransferase (EC 2.4.2.8), encoded by YP_233188.1.
- H2O + Xanthosine 5'-phosphate -> Phosphate + Xanthosine in the cytosol. 5'-nucleotidase (XMP) (EC 3.1.3.5), encoded by YP_234460.1.
- H2O + Xanthosine -> D-Ribose + Xanthine in the cytosol. Xanthosine hydrolase (EC 3.2.2.1), encoded by YP_235238.1.
- Hypoxanthine + 5-Phospho-alpha-D-ribose 1-diphosphate -> IMP + Diphosphate in the cytosol. Hypoxanthine phosphoribosyltransferase (Hypoxanthine) (EC 2.4.2.8), encoded by YP_234064.1.
- H2O + IMP -> Inosine + Phosphate in the cytosol. 5'-nucleotidase (IMP) (EC 3.1.3.5), encoded by YP_234460.1.
- H2O + Inosine -> Hypoxanthine + D-Ribose in the cytosol. Inosine hydrolase (EC 3.2.2.8), encoded by YP_235238.1.
- Deoxyinosine + Phosphate <-> 2-Deoxy-D-ribose 1-phosphate + Hypoxanthine in the cytosol. Purine-nucleoside phosphorylase (Deoxyinosine) (EC 2.4.2.4), no gene assigned.
- Deoxyguanosine + Phosphate <-> 2-Deoxy-D-ribose 1-phosphate + Guanine in the cytosol. Purine-nucleoside phosphorylase (Deoxyguanosine) (EC 2.4.2.4), no gene assigned.
- Guanine + H+ + H2O -> Ammonium + Xanthine in the cytosol. Guanine deaminase (EC 3.5.4.3), encoded by YP_234897.1.
- Guanine + 5-Phospho-alpha-D-ribose 1-diphosphate -> GMP + Diphosphate in the cytosol. Guanine phosphoribosyltransferase (EC 2.4.2.8), encoded by YP_234064.1.
- ATP + GMP <-> ADP + GDP in the cytosol. Guanylate kinase (GMP:ATP) (EC 2.7.4.8), encoded by YP_233322.1.
- GMP + H2O -> Guanosine + Phosphate in the cytosol. 5'-nucleotidase (GMP) (EC 3.1.3.5), encoded by YP_234460.1.
- Adenine + 5-Phospho-alpha-D-ribose 1-diphosphate -> AMP + Diphosphate in the cytosol. Adenine phosphoribosyltransferase (EC 2.4.2.8), encoded by YP_236496.1.
- 2 ATP + H+ -> P1,P4-Bis(5'-adenosyl) tetraphosphate + Diphosphate in the cytosol. Ap4A synthetase (EC 2.7.7), no gene assigned.
- P1,P4-Bis(5'-adenosyl) tetraphosphate + H2O -> 2 ADP + 2 H+ in the cytosol. Ap4A hydrolase (EC 3.6.1.41), encoded by YP_237697.1.
- ATP + H+ + H2O -> ITP + Ammonium in the cytosol. ATP amine hydrolysis (spontaneous) (EC 3.5.4.18), spontaneous (no gene).
- AMP + ITP <-> ADP + IDP in the cytosol. Adentylate kinase (ITP), no gene assigned.
- H2O + ITP -> H+ + IDP + Phosphate in the cytosol. Nucleoside-triphosphatase (ITP) (EC 3.6.1.5), encoded by YP_233671.1.
- H2O + ITP -> H+ + IMP + Diphosphate in the cytosol. Nucleoside triphosphate pyrophosphorylase (itp) (EC 3.6.1.8), encoded by YP_233580.1.
- Cytosine + H+ + H2O -> Ammonium + Uracil in the cytosol. Cytosine deaminase (EC 3.5.4.1), encoded by YP_234356.1 or YP_236845.1.
- H+ + NADH + O2 + Uracil -> NAD+ + Ureidoacrylate peracid in the cytosol. Pyrimidine oxygenase, encoded by (YP_234089.1 and YP_234093.1) or (YP_234089.1 and YP_235292.1).
- H2O + Ureidoacrylate peracid -> Carbamate + H+ + Peroxyaminoacrylate in the cytosol. Peroxyureidoacrylate hydrolase (EC 3.5.1.110), encoded by YP_234092.1.
- Carbamate + 2 H+ -> CO2 + Ammonium in the cytosol. Carbamate deaminase (EC 4.2.1.104), spontaneous (no gene).
- NADH + Peroxyaminoacrylate -> 3-Aminoacrylate + H2O + NAD+ in the cytosol. Peroxyaminoacrylate reductase, encoded by YP_234091.1.
- 3-Aminoacrylate + H+ + H2O -> Malonate semialdehyde + Ammonium in the cytosol. 3-aminoacrylate hydrolase (EC 3.5.1.-), encoded by YP_234090.1.
- 5-Phospho-alpha-D-ribose 1-diphosphate + Uracil -> Diphosphate + UMP in the cytosol. Uracil phosphoribosyltransferase (EC 2.4.2.9), encoded by YP_233591.1 or YP_234063.1.
- H2O + UMP -> Phosphate + Uridine in the cytosol. 5'-nucleotidase (UMP) (EC 3.1.3.5), encoded by YP_233297.1 or YP_234460.1.
- ATP + Uridine -> ADP + H+ + UMP in the cytosol. Uridine kinase  ATPUridine (EC 2.7.1.48), no gene assigned.
- ATP + UMP <-> ADP + UDP in the cytosol. UMP kinase (EC 2.7.4.4), encoded by YP_234434.1 or YP_236713.1.
- ATP + CMP <-> ADP + CDP in the cytosol. Cytidylate kinase (CMP) (EC 2.7.4.25), encoded by YP_236713.1.
- ATP + CDP <-> ADP + CTP in the cytosol. Nucleoside-diphosphate kinase (ATP:CDP) (EC 2.7.4.6), encoded by YP_234333.1.
- CTP + H2O -> CDP + H+ + Phosphate in the cytosol. Nucleoside-triphosphatase (CTP) (EC 3.6.1.5), encoded by YP_233671.1.
- CDP + Reduced thioredoxin -> DCDP + H2O + Oxidized thioredoxin in the cytosol. Ribonucleoside-diphosphate reductase (CDP) (EC 1.17.4.1), encoded by YP_233411.1 or (YP_236787.1 and YP_236791.1).
- ATP + DCMP <-> ADP + DCDP in the cytosol. Cytidylate kinase (dCMP) (EC 2.7.4.25), encoded by YP_236713.1.
- ATP + DCDP <-> ADP + DCTP in the cytosol. Nucleoside-diphosphate kinase (ATP:dCDP) (EC 2.7.4.6), encoded by YP_234333.1.
- DCTP + H+ + H2O -> DUTP + Ammonium in the cytosol. DCTP deaminase (EC 3.5.4.13), encoded by YP_235633.1 or YP_236951.1.
- DUTP + H2O -> DUMP + H+ + Diphosphate in the cytosol. DUTP diphosphatase (EC 3.6.1.23), encoded by YP_233331.1.
- DUMP + H2O -> Deoxyuridine + Phosphate in the cytosol. 5'-nucleotidase (dUMP) (EC 3.1.3.89), encoded by YP_233297.1.
- ATP + Deoxyuridine -> ADP + DUMP + H+ in the cytosol. Deoxyuridine kinase (ATP:Deoxyuridine) (EC 2.7.1.21), no gene assigned.
- DUMP + 5,10-Methylenetetrahydrofolate -> 7,8-Dihydrofolate + DTMP in the cytosol. Thymidylate synthase (EC 2.1.1.45), encoded by YP_237121.1 or YP_237905.1.
- ATP + DTMP <-> ADP + DTDP in the cytosol. DTMP kinase (EC 2.7.4.9), encoded by YP_234738.1.
- ATP + DTDP <-> ADP + DTTP in the cytosol. Nucleoside-diphosphate kinase (ATP:dTDP) (EC 2.7.4.6), encoded by YP_234333.1.
- DTTP + H2O -> DTMP + H+ + Diphosphate in the cytosol. Nucleoside triphosphate pyrophosphorylase (dttp) (EC 3.6.1.19), encoded by YP_236764.1.
- DTMP + H2O -> Phosphate + Thymidine in the cytosol. 5'-nucleotidase (dTMP) (EC 3.1.3.89), encoded by YP_233297.1 or YP_234460.1.
- ATP + Thymidine -> ADP + DTMP + H+ in the cytosol. Thymidine kinase (ATP:thymidine) (EC 2.7.1.21), no gene assigned.
- ATP + DUDP <-> ADP + DUTP in the cytosol. Nucleoside-diphosphate kinase (ATP:dUDP) (EC 2.7.4.6), encoded by YP_234333.1.
- DCTP + H2O -> DCMP + H+ + Diphosphate in the cytosol. Nucleoside triphosphate pyrophosphorylase (dctp) (EC 3.6.1.65), encoded by YP_235507.1 or YP_236764.1 or YP_236986.1.
- DCMP + H2O -> Deoxycytidine + Phosphate in the cytosol. 5'-nucleotidase (dCMP) (EC 3.1.3.89), encoded by YP_234460.1.
- CTP + H2O -> CMP + H+ + Diphosphate in the cytosol. Nucleoside triphosphate pyrophosphorylase (ctp) (EC 3.6.1.8), encoded by YP_235507.1 or YP_236764.1 or YP_236986.1.
- CTP + Flavodoxin (reduced) - obsolete -> DCTP + H2O + Flavodoxin (oxidized) - obsolete in the cytosol. Ribonucleoside-triphosphate reductase (CTP) (flavodoxin), no gene assigned.
- 2 GTP -> 2 Diphosphate + Cyclic diguanosine monophosphate in the cytosol. Diguanylate cyclase, encoded by YP_233198.1 or YP_233966.1 or YP_234217.1 or YP_235062.1 or YP_235191.1 or YP_235362.1 or YP_236832.1 or YP_237063.1 or YP_237167.1 or YP_237333.1 or YP_237445.1 or YP_237561.1 or YP_237710.1 or YP_237743.1 or YP_238097.1.
- GTP + H+ + H2O -> Ammonium + XTP in the cytosol. GTP amine hydrolysis (spontaneous), spontaneous (no gene).
- H2O + XTP -> H+ + Diphosphate + Xanthosine 5'-phosphate in the cytosol. Nucleoside triphosphate pyrophosphorylase (xtp) (EC 3.6.1.66), encoded by YP_233580.1.
- H2O + 5-Phosphoguanylyl(3->5)guanosine -> 2 GMP + H+ in the cytosol. Linear diguanylate phosphodiesterase, no gene assigned.
- ATP + GDP <-> ADP + GTP in the cytosol. Nucleoside-diphosphate kinase (ATP:GDP) (EC 2.7.4.6), encoded by YP_234333.1.
- ATP + UDP <-> ADP + UTP in the cytosol. Nucleoside-diphosphate kinase (ATP:UDP) (EC 2.7.4.6), encoded by YP_234333.1.
- H2O + UTP -> H+ + Diphosphate + UMP in the cytosol. Nucleoside triphosphate pyrophosphorylase (utp) (EC 3.6.1.8), encoded by YP_236764.1.
- ATP + H+ + Nicotinate D-ribonucleotide <-> Deamino-NAD+ + Diphosphate in the cytosol. Nicotinate-nucleotide adenylyltransferase (EC 2.7.7.18), encoded by YP_237436.1.
- CMP + H2O -> Cytidine + Phosphate in the cytosol. 5'-nucleotidase (CMP) (EC 3.1.3.91), encoded by YP_234460.1.
- Cytidine + GTP -> CMP + GDP + H+ in the cytosol. Cytidine kinase (GTP) (EC 2.7.1.48), no gene assigned.
- AMP + H2O -> Adenosine + Phosphate in the cytosol. 5'-nucleotidase (AMP) (EC 3.1.3.5), encoded by YP_234460.1.
- Adenosine + H+ + H2O -> Inosine + Ammonium in the cytosol. Adenosine deaminase (EC 3.5.4.4), encoded by YP_233769.1.
- GTP + H2O -> GDP + H+ + Phosphate in the cytosol. Nucleoside-triphosphatase (GTP) (EC 3.6.5.6), encoded by YP_233671.1.
- GTP + H2O -> GMP + H+ + Diphosphate in the cytosol. Nucleoside triphosphate pyrophosphorylase (gtp) (EC 3.6.1.8), encoded by YP_236764.1 or YP_237159.1.
- ATP + H2O -> AMP + H+ + Diphosphate in the cytosol. Nucleoside triphosphate pyrophosphorylase (atp) (EC 3.6.1.8), encoded by YP_236764.1.
- ADP + Reduced thioredoxin -> DADP + H2O + Oxidized thioredoxin in the cytosol. Ribonucleoside-diphosphate reductase (ADP) (EC 1.17.4.1), encoded by YP_233411.1 or (YP_236787.1 and YP_236791.1).
- ATP + DAMP <-> ADP + DADP in the cytosol. Deoxyadenylate kinase (EC 2.7.4.3), encoded by YP_234408.1 or YP_237702.1.
- ATP + DADP <-> ADP + DATP in the cytosol. Nucleoside-diphosphate kinase (ATP:dADP) (EC 2.7.4.6), encoded by YP_234333.1.
- DATP + H2O -> DAMP + H+ + Diphosphate in the cytosol. Nucleoside triphosphate pyrophosphorylase (datp) (EC 3.6.1.19), encoded by YP_236764.1.
- DAMP + H2O -> Deoxyadenosine + Phosphate in the cytosol. 5'-nucleotidase (dAMP) (EC 3.1.3.89), encoded by YP_234460.1.
- Deoxyadenosine + H+ + H2O -> Deoxyinosine + Ammonium in the cytosol. Deoxyadenosine deaminase (EC 3.5.4.4), encoded by YP_233769.1.
- GDP + Reduced thioredoxin -> DGDP + H2O + Oxidized thioredoxin in the cytosol. Ribonucleoside-diphosphate reductase (GDP) (EC 1.17.4.1), encoded by YP_233411.1 or (YP_236787.1 and YP_236791.1).
- ATP + DGMP <-> ADP + DGDP in the cytosol. Deoxyguanylate kinase (dGMP:ATP) (EC 2.7.4.8), encoded by YP_233322.1.
- ATP + DGDP <-> ADP + DGTP in the cytosol. Nucleoside-diphosphate kinase (ATP:dGDP) (EC 2.7.4.6), encoded by YP_234333.1.
- DGTP + H2O -> DGMP + H+ + Diphosphate in the cytosol. Nucleoside triphosphate pyrophosphorylase (dgtp) (EC 3.6.1.19), encoded by YP_236764.1 or YP_237159.1.
- DGMP + H2O -> Deoxyguanosine + Phosphate in the cytosol. 5'-nucleotidase (dGMP) (EC 3.1.3.89), encoded by YP_234460.1.
- DGTP + H2O -> Deoxyguanosine + Inorganic triphosphate in the cytosol. Nucleoside triphosphate tripolyhydrolase (EC 3.1.5.1), encoded by YP_235197.1.
- Reduced thioredoxin + UDP -> DUDP + H2O + Oxidized thioredoxin in the cytosol. Ribonucleoside-diphosphate reductase (UDP) (EC 1.17.4.1), encoded by YP_233411.1 or (YP_236787.1 and YP_236791.1).